EMBL GEMs Desulfovibrio fructosivorans JJ: 4 hydroxyphenylacetate catabolism
Organism: Desulfovibrio fructosivorans JJ
5 reactions and 3 genes.
The model file names no subsystems; reactions are grouped by the subsystem or pathway that their identifiers have in BiGG, VMH, KEGG or MetaCyc, so a group may be only a fragment of its pathway.

reaction | equation | compartment | EC | gene rule | PMID
4 hydroxyphenylacetate 3 monooxygenase nadh | H+ + NADH + O2 + 4-Hydroxyphenylacetate => H2O + NAD+ + 3-4-Dihydroxyphenylacetate | cytosol | 1.14.14.9 | WP_005996669.1 | -
3 4 dihydroxyphenylacetate 2 3 dioxygenase | O2 + 3-4-Dihydroxyphenylacetate => H+ + 2-Hydroxy-5-carboxymethylmuconate-Semialdehyde | cytosol | 1.13.11.15 | WP_005991287.1 | -
5 carboxy 2 oxohept 3 enedioate decarboxylation | H+ + 5-Carboxy-2-oxohept-3-enedioate => CO2 + 2-Hydroxyhepta-2-4-dienedioate | cytosol | - | WP_005990561.1 | -
2hh24dd hydratase | H2O + 2-Hydroxyhepta-2-4-dienedioate => 4-Hydroxy-2-ketopimelate | cytosol | - | - | -
4h2kpi Lyase | 4-Hydroxy-2-ketopimelate => Pyruvate + Succinic semialdehyde | cytosol | 4.1.2.52 | - | -

Genes: WP_005991287.1, WP_005996669.1, WP_005990561.1